N(7)-methylguanine-tRNA biosynthesis in Flavobacterium sediminis

Class: tRNA modification. Proteins placed by automatic annotation (unreviewed entries).

Member: tRNA (guanine(46)-N(7))-methyltransferase (EC 2.1.1.33). Genes: trmB (DI487_08230, A0A2U8QUI8)
  guanosine(46) in tRNA + S-adenosyl-L-methionine = N(7)-methylguanosine(46) in tRNA + S-adenosyl-L-homocysteine [RHEA:42708]
